Purine biosynthesis in Leclercia adecarboxylata USDA-ARS-USMARC-60222

Genome GCF_001518835.1 (Gammaproteobacteria); 17 of 20 orthologous groups present.

- PurF, Glutamine phosphoribosylpyrophosphate amidotransferase (COG0034; EC 2.4.2.14): APT61_RS06715 (WP_032612838.1, 505 aa)
- PurD, Phosphoribosylamine-glycine ligase (COG0151; EC 6.3.4.13): APT61_RS21110 (WP_032615915.1, 430 aa)
- PurN, Folate-dependent phosphoribosylglycinamide formyltransferase (COG0299; EC 2.1.2.2): APT61_RS06135 (WP_032613068.1, 213 aa)
- PurT, Formate-dependent phosphoribosylglycinamide formyltransferase (COG0027; EC 2.1.2.-): APT61_RS08635 (WP_032611918.1, 392 aa)
- PurU, Formyltetrahydrofolate hydrolase (COG0788; EC 3.5.1.10): APT61_RS09355 (WP_032611289.1, 280 aa)
- PurL1, Phosphoribosylformylglycinamidine (FGAM) synthase, synthetase domain (COG0046; EC 6.3.5.3): APT61_RS05850 (WP_059307391.1, 1295 aa)
- PurL2, Phosphoribosylformylglycinamidine (FGAM) synthase, glutamine amidotransferase domain (COG0047; EC 6.3.5.3): APT61_RS05850 (WP_059307391.1, 1295 aa)
- PurM, Phosphoribosylaminoimidazole (AIR) synthetase (COG0150; EC 6.3.3.1): APT61_RS06140 (WP_059307417.1, 345 aa)
- PurK, Phosphoribosylaminoimidazole carboxylase (NCAIR synthetase) (COG0026; EC 6.3.4.18): APT61_RS17005 (WP_059308583.1, 355 aa)
- PurE, Phosphoribosylcarboxyaminoimidazole (NCAIR) mutase (COG0041; EC 5.4.99.18): APT61_RS17000 (WP_032616904.1, 169 aa)
- PurC, Phosphoribosylaminoimidazole-succinocarboxamide (SAICAR) synthase (COG0152; EC 6.3.2.6): APT61_RS06200 (WP_032613044.1, 237 aa)
- PurB, Adenylosuccinate lyase (COG0015; EC 4.3.2.2): APT61_RS13805 (WP_032617589.1, 456 aa)
- PurH, Phosphoribosylaminoimidazolecarboxamide formyltransferase (AICAR transformylase) (COG0138; EC 2.1.2.3): APT61_RS21105 (WP_032615916.1, 529 aa)
- PurA, Adenylosuccinate synthase (COG0104; EC 6.3.4.4): APT61_RS20320 (WP_032616183.1, 432 aa)
- GuaB, IMP dehydrogenase/GMP reductase (COG0516; EC 1.1.1.205): APT61_RS06075 (WP_032613080.1, 488 aa), APT61_RS18545 (WP_032616552.1, 347 aa)
- GuaA1, GMP synthase, glutamine amidotransferase domain (COG0518; EC 6.3.5.2): APT61_RS06080 (WP_032613079.1, 525 aa)
- GuaA2, GMP synthase, PP-ATPase domain/subunit (COG0519; EC 6.3.5.2): APT61_RS06080 (WP_032613079.1, 525 aa)
Not found in this genome: PurS (COG1828), PurP (COG1759), PurO (COG3363)
